Organism: Glareola pratincola. Proteins placed by automatic annotation (unreviewed entries).

Other members. Genes: Papss1 (GLAPRA_R13644, A0A7L4LY67), Papss2 (GLAPRA_R03826, A0A7L4MC73)

Pathway: sulfate assimilation (sulfur metabolism) in Glareola pratincola.
